EMBL GEMs Aequorivita sublithincola DSM 14238, a genome-scale metabolic model of Aequorivita sublithincola DSM 14238: subsystems with one or two reactions
The model file names no subsystems; reactions are grouped by the subsystem or pathway that their identifiers have in BiGG, VMH, KEGG or MetaCyc, so a group may be only a fragment of its pathway.

Ubiquinone and other terpenoid-quinone biosynthesis
- 2-Oxoglutarate + H+ + Isochorismate -> 2-Succinyl-6-hydroxy-2,4-cyclohexadiene-1-carboxylate + CO2 + Pyruvate in the cytosol. 2 succinyl 6 hydroxy 2 4 cyclohexadiene 1 carboxylate synthase (EC 2.2.1.9, 2.5.1.64, 4.1.1.71), encoded by WP_014783288.1.

PHAs Metabolism
- (R)-3-Hydroxydodecanoyl-[acyl-carrier protein] + CoA <-> Acyl carrier protein + (R)-3-Hydroxydodecanoyl-CoA in the cytosol. 3 Hydroxyacyl ACPCoA Transacylase, no gene assigned.
- 3-Oxododecanoyl-CoA + H+ + NADPH <-> NADP+ + (R)-3-Hydroxydodecanoyl-CoA in the cytosol. R  Hydroxyacyl CoANADP oxidoreductase, encoded by WP_014780912.1.

Benzoate degradation
- CoA + 3-Oxoadipyl-CoA -> Acetyl-CoA + Succinyl-CoA in the cytosol. 3-oxoadipyl-CoA thiolase (EC 2.3.1.174), encoded by WP_014782519.1.

Aminosugars metabolism
- N-Acetyl-D-glucosamine 6-phosphate <-> N-Acetyl-D-glucosamine 1-phosphate in the cytosol. Phosphoacetylglucosamine mutase (EC 5.4.2.3), no gene assigned.

Fatty Acid Degradation
- Crotonoyl-CoA + H+ + NADH -> Butanoyl-CoA + NAD+ in the cytosol. Acyl-CoA dehydrogenase (butanoyl-CoA) (EC 1.3.99.2), encoded by WP_014782436.1 or WP_014783720.1.
- H+ + Trans-Hex-2-enoyl-CoA + NADH -> Hexanoyl-CoA (n-C6:0CoA) + NAD+ in the cytosol. Acyl-CoA dehydrogenase (hexanoyl-CoA) (EC 1.3.1.44), encoded by WP_014782436.1.

Nucleotides
- DAMP + DATP <-> 2 DADP in the cytosol. Adenylate kinase (d form), encoded by WP_014781467.1.
- ATP + H+ + Sulfate -> Adenosine 5'-phosphosulfate + Diphosphate in the cytosol. Sulfate adenylyltransferase (EC 2.7.7.4), encoded by WP_014783624.1 and WP_014783626.1.

IMP Biosynthesis
- 5-amino-1-(5-phospho-D-ribosyl)imidazole + CO2 <-> 5-amino-1-(5-phospho-D-ribosyl)imidazole-4-carboxylate + H+ in the cytosol. Phosphoribosylaminoimidazole carboxylase (EC 4.1.1.21), encoded by WP_014782480.1 and WP_014782482.1.

Glycerolipid metabolism
- D-Glyceraldehyde + H+ + NADPH -> Glycerol + NADP+ in the cytosol. Alcohol dehydrogenase  glycerol  NADP (EC 1.1.1.72), encoded by WP_014782126.1.

Phenylalanine, tyrosine and tryptophan biosynthesis
- Chorismate + Ammonium -> Anthranilate + H+ + H2O + Pyruvate in the cytosol. Anthranilate synthase 2 (EC 4.1.3.27), encoded by WP_014781410.1 and WP_014781411.1.

Alternate Carbon and Nitrogen source, Amines and Polyamines Metabolism
- Betaine aldehyde + H2O + NADP+ -> Glycine betaine + 2 H+ + NADPH in the cytosol. Betaine-aldehyde dehydrogenase (EC 1.2.1.8), encoded by WP_014781243.1.

Butanoate metabolism
- NAD+ + R R 2 3 Butanediol <-> H+ + NADH + R Acetoin in the cytosol. R R  butanediol dehydrogenase (EC 1.1.1.4), encoded by WP_014781953.1.
- CO2 + H2O <-> H+ + Bicarbonate in the cytosol. HCO3 equilibration reaction (EC 4.2.1.1), encoded by WP_014781392.1 or WP_014783453.1 (can also be spontaneous).

cyanophycin metabolism
- 2 H2O + Cyanophycin (multi-Larginyl-poli [L--aspartic acid]) polimer (n+2) -> L-Arginine + L-Aspartate + Cyanophycin (multi-Larginyl-poli [L--aspartic acid]) polimer (n) in the cytosol. Cyanophycinase, encoded by WP_014781720.1.
- L-Arginine + L-Aspartate + 2 ATP + Cyanophycin (multi-Larginyl-poli [L--aspartic acid]) polimer (n) -> 2 ADP + 2 H+ + 2 Phosphate + Cyanophycin (multi-Larginyl-poli [L--aspartic acid]) polimer (n+2) in the cytosol. Cyanophycin sinthetase, encoded by WP_014781719.1.

Folate biosynthesis
- Dihydroneopterin -> Glycolaldehyde + 2 Amino 4 hydroxy 6 hydroxymethyl 7 8 dihydropteridine in the cytosol. Dihydroneopterin aldolase, encoded by WP_014781987.1.
- 4-Aminobenzoate + 2 Amino 4 hydroxy 6 hydroxymethyl 7 8 dihydropteridine -> Dihydropteroate + H2O in the cytosol. Dihydropteroate synthase, encoded by WP_014781195.1.

UTP/CTP de novo Synthesis
- (S)-Dihydroorotate + Menaquinone 6 <-> Orotate + Menaquinol 6 in the cytosol. DHORD3 (EC 1.3.3.1), no gene assigned.

Phenylacetyl-CoA pathway
- CoA + 2 H2O + 1,2-Dihydroxy-1,2-dihydrophenylacetyl-CoA -> (3S)-3-Hydroxyadipyl-CoA + Acetyl-CoA + H+ + H2 in the cytosol. 1,2-Dihydroxy-1,2-dihydrophenylacetyl-CoA Hydratase/Isomerase/Ketothiolase complex, encoded by WP_014782515.1 and WP_014782519.1 and WP_014782522.1.

Tetrahydrobiopterin
- H+ + NADH + 6,7-Dihydrobiopterin -> NAD+ + Tetrahydrobiopterin in the cytosol. 6,7-dihydropteridine reductase (EC 1.5.1.34), encoded by WP_014783757.1.

Polyprenyl Metabolism
- Farnesyl diphosphate + 7 Isopentenyl diphosphate -> 7 Diphosphate + All trans Decaprenyl diphosphate in the cytosol. Decaprenyl synthase (EC 2.5.1.91), encoded by WP_014781602.1.
- Isopentenyl diphosphate + All trans Decaprenyl diphosphate -> Diphosphate + Undecaprenyl diphosphate in the cytosol. Undecaprenyl-diphosphate synthase, encoded by WP_014781602.1.

Fatty acid activation
- ATP + CoA + Hexadecanoate (n-C16:0) -> AMP + Palmitoyl-CoA (n-C16:0CoA) + Diphosphate in the cytosol. Fatty acid  CoA ligase  hexadecanoate (EC 6.2.1.3), encoded by WP_014783710.1.

Glyoxylate and dicarboxylate metabolism
- Formate [cytosol] + 2 Ferricytochrome c6 [periplasm] -> CO2 [cytosol] + H+ [cytosol] + 2 Ferrocytochrome c6 [periplasm]. Formate Dehydrogenase (ferrocytochrome c6) (periplasm), no gene assigned.
- Glyoxylate + L-Serine <-> Glycine + Hydroxypyruvate in the cytosol. Serine-glyoxilate aminotransferase (EC 2.6.1.45), no gene assigned.

Carbohydrates and related molecules
- H2O + Formamide -> Formate + Ammonium in the cytosol. FORAMD (EC 3.5.1.49), no gene assigned.
- 2-Methylcitrate <-> Methylisocitrate in the cytosol. Methyl cis aconitase, no gene assigned.

One carbon pool by folate
- 5,6,7,8-Tetrahydrofolate + S Aminomethyldihydrolipoylprotein -> 5,10-Methylenetetrahydrofolate + Ammonium + Dihydrolipolprotein in the cytosol. Glycine cleavage complex (EC 2.1.2.10), encoded by WP_014782904.1 or (WP_014781646.1 and WP_014782904.1).

Membrane Metabolism
- 5 L Glutamyl L alanine -> L-Alanine + 5-Oxoproline in the cytosol. GGLUCT2, no gene assigned.

Calvin cycle/Pentose phosphate pathway
- (R)-S-Lactoylglutathione <-> Reduced glutathione + Methylglyoxal in the cytosol. Glyoxalase I; Ni-dependent (EC 4.4.1.5), no gene assigned.

Glutathione metabolism
- 2 Reduced glutathione + Hydrogen peroxide -> Oxidized glutathione + 2 H2O in the cytosol. Glutathione peridoxase (EC 1.11.1.9), encoded by WP_014782851.1.
- ATP + 2 H2O + 5-Oxoproline -> ADP + L-Glutamate + H+ + Phosphate in the cytosol. 5-Oxoproline amidohydrolase (ATP-hydrolysing) (ir) (EC 3.5.2.9), no gene assigned.

Terpenoid backbone biosynthesis
- Hydroxymethylglutaryl CoA -> Acetoacetate + Acetyl-CoA in the cytosol. Hydroxymethylglutaryl-CoA lyase (EC 4.1.3.4), encoded by WP_014781084.1.

Fatty acid elongation
- Acetyl-CoA + 20 H+ + 7 Malonyl-CoA + 14 NADPH -> 7 CO2 + 8 CoA + 6 H2O + Hexadecanoate (n-C16:0) + 14 NADP+ in the cytosol. B-ketoacyl synthetase (palmitate, n-C16:0) (EC 2.3.1.85), encoded by WP_014781834.1 and WP_014781885.1.

Respiratory chain
- D-Lactate + Menaquinone 6 -> Pyruvate + Menaquinol 6 in the cytosol. LDH D1, encoded by WP_014783438.1.

Membrane bioenergetics
- H+ + NADH + Menaquinone 7 -> NAD+ + Menaquinol 7 in the cytosol. NADH dehydrogenase  Menaquinone 7  no proton, encoded by WP_014782891.1.
- 2 H+ [cytosol] + Nitrate [cytosol] + Menaquinol 7 [cytosol] -> H2O [cytosol] + Nitrite [cytosol] + 2 H+ [extracellular space] + Menaquinone 7 [cytosol]. Nitrate reductase, no gene assigned.

Nicotinate and nicotinamide metabolism
- H+ + Nicotinate + 5-Phospho-alpha-D-ribose 1-diphosphate -> Nicotinate D-ribonucleotide + Diphosphate in the cytosol. NAPRTase (EC 2.4.2.11), encoded by WP_014783650.1.

Other
- H+ + Ammonia <-> Ammonium in the cytosol. Ammomnium proton dissociation, spontaneous (no gene).

Biomass and maintenance functions
- ATP + H2O -> ADP + H+ + Phosphate in the cytosol. Nucleoside-triphosphatase (ATP) (EC 3.6.4.9), encoded by WP_014781211.1 or WP_014783282.1 or WP_042491856.1.
- ATP + H2O -> ADP + H+ + Phosphate in the cytosol. ATP maintenance requirement (EC 3.6.1.15, 3.6.1.3, 3.6.1.5), spontaneous (no gene).

Nitrite metabolism
- Nitrate + Reduced thioredoxin -> H2O + Nitrite + Oxidized thioredoxin in the cytosol. NTRARz, encoded by WP_014783745.1.

Sulfur metabolism
- H2O + 3'-Phosphoadenylyl sulfate -> 2 H+ + Adenosine 3',5'-bisphosphate + Sulfate in the cytosol. PAPSSH (EC 3.6.2.2), no gene assigned.

Gluconeogenesis
- H+ + Pyruvate + Lipoamide -> CO2 + S-Acetyldihydrolipoamide in the cytosol. Pyruvate dehydrogenase (lipoamide) (EC 1.2.4.1), encoded by WP_014783323.1.
- CoA + S-Acetyldihydrolipoamide <-> Acetyl-CoA + Dihydrolipoamide in the cytosol. Pyruvate dehydrogenase (dihydrolipoamide) reversible (EC 2.3.1.12), no gene assigned.

Homogentisate Pathway
- O2 + L-Phenylalanine + Tetrahydrobiopterin -> H2O + L-Tyrosine + 6,7-Dihydrobiopterin in the cytosol. L-Phenylalanine,tetrahydrobiopterin:oxygen oxidoreductase (4-hydroxylating) Phenylalanine, tyrosine and tryptophan biosynthesis EC:1.14.16.1, encoded by WP_014782507.1.

Propanoate metabolism
- ATP + Bicarbonate + Propanoyl-CoA -> ADP + H+ + (S)-Methylmalonyl-CoA + Phosphate in the cytosol. Propionyl-CoA carboxylase (EC 6.4.1.3), encoded by WP_014780996.1.

Respiration
- ATP + Diphosphate -> ADP + Inorganic triphosphate in the cytosol. Polyphosphate kinase, encoded by WP_014781130.1 or WP_014783096.1.
- ATP + Phosphate -> ADP + Diphosphate in the cytosol. Polyphosphate kinase, encoded by WP_014781130.1 or WP_014783096.1.

Redox Metabolism
- Hydrogen peroxide + Methanol -> Formaldehyde + 2 H2O in the cytosol. Peroxidase (multiple substrates) (EC 1.11.1.7), encoded by WP_014782137.1.

Vitamin B6 metabolism
- O2 + Pyridoxine -> Hydrogen peroxide + Pyridoxal in the cytosol. Pyridoxine oxidase (EC 1.4.3.5), encoded by WP_014783094.1.

Pyridoxine Metabolism
- 2 Hydrogen peroxide + Pyridoxamine -> 2 H2O + Ammonium + 0.5 O2 + Pyridoxal in the cytosol. Pyridoxal oxidase (EC 1.4.3.5), encoded by WP_014783094.1.

Pentose and glucuronate interconversions
- H+ [extracellular space] + Ribitol [extracellular space] -> H+ [cytosol] + Ribitol [cytosol]. Ribitol transport in via proton symporter, no gene assigned.
- NAD+ + Ribitol <-> H+ + NADH + D-Ribulose in the cytosol. Ribitol dehydrogenase (EC 1.1.1.56), no gene assigned.

Fructose and mannose metabolism
- NAD+ + D-Sorbitol -> D-Fructose + H+ + NADH in the cytosol. D sorbitol dehydrogenase  D fructose producing (EC 1.1.1.15), encoded by WP_014781953.1.

Secondary transporters
- H+ [extracellular space] + D-Sorbitol [extracellular space] -> H+ [cytosol] + D-Sorbitol [cytosol]. D sorbitol transport in via proton symport, no gene assigned.

Lipopolysaccharide biosynthesis
- DTDP-L-rhamnose + NADP+ <-> DTDP-4-dehydro-6-deoxy-L-mannose + H+ + NADPH in the cytosol. DTDP-4-dehydrorhamnose reductase (EC 1.1.1.133), encoded by WP_014783621.1.

Cofactor and Prosthetic Group Metabolism
- Hydrogen peroxide + Reduced thioredoxin -> 2 H2O + Oxidized thioredoxin in the cytosol. Hydrogen peroxide reductase (thioredoxin) (EC 1.11.1.16), encoded by (WP_014781709.1 and WP_014783500.1) or (WP_014782342.1 and WP_014783500.1).